Fatty acid biosynthesis - Bacteroidetes bacterium
KEGG pathway bbau00061
Organism: Bacteroidetes bacterium (Prokaryotes > Bacteria > Bacteroidota > unclassified Bacteroidetes)
Genes are placed on KEGG's reference pathway by orthology. The organism may not use every step.
Class: Metabolism > Lipid metabolism

Fatty acid biosynthesis, elongation (module M00083, complete in this genome)
Step 1: Acetyl-[acyl-carrier protein] + Malonyl-[acyl-carrier protein] => Acetoacetyl-[acp]. Acetyl-[acyl-carrier protein] + Malonyl-[acyl-carrier protein] <=> Acetoacetyl-[acp] + CO2 + Acyl-carrier protein (R04355, EC 2.3.1.179). Catalysed by 3-oxoacyl-[acyl-carrier-protein] synthase II: AEM51_12965.
Step 2: Acetoacetyl-[acp] <=> (3R)-3-Hydroxybutanoyl-[acyl-carrier protein]. (3R)-3-Hydroxybutanoyl-[acyl-carrier protein] + NADP+ <=> Acetoacetyl-[acp] + NADPH + H+ (R04533, EC 1.1.1.100). Catalysed by 3-oxoacyl-[acyl-carrier protein] reductase: AEM51_13300, AEM51_07880.
Step 3: (3R)-3-Hydroxybutanoyl-[acyl-carrier protein] <=> But-2-enoyl-[acyl-carrier protein]. (3R)-3-Hydroxybutanoyl-[acyl-carrier protein] <=> But-2-enoyl-[acyl-carrier protein] + H2O (R04428, EC 4.2.1.59). Catalysed by UDP-3-O-[3-hydroxymyristoyl] N-acetylglucosamine deacetylase / 3-hydroxyacyl-[acyl-carrier-protein] dehydratase: AEM51_06230.
Step 4: But-2-enoyl-[acyl-carrier protein] <=> Butyryl-[acp]. Butyryl-[acp] + NAD+ <=> But-2-enoyl-[acyl-carrier protein] + NADH + H+ (R04429, EC 1.3.1.9). Catalysed by enoyl-[acyl-carrier protein] reductase I: AEM51_08330. Alternatively: Butyryl-[acp] + NADP+ <=> But-2-enoyl-[acyl-carrier protein] + NADPH + H+ (R04430, EC 1.3.1.10). Catalysed by enoyl-[acyl-carrier protein] reductase I: AEM51_08330.
Step 5: Butyryl-[acp] + Malonyl-[acyl-carrier protein] => 3-Oxohexanoyl-[acp]. Butyryl-[acp] + Malonyl-[acyl-carrier protein] <=> 3-Oxohexanoyl-[acp] + CO2 + Acyl-carrier protein (R04952, EC 2.3.1.179). Catalysed by 3-oxoacyl-[acyl-carrier-protein] synthase II: AEM51_12965.
Step 6: 3-Oxohexanoyl-[acp] <=> (3R)-3-Hydroxyhexanoyl-[acyl-carrier protein]. (3R)-3-Hydroxyhexanoyl-[acyl-carrier protein] + NADP+ <=> 3-Oxohexanoyl-[acp] + NADPH + H+ (R04953, EC 1.1.1.100). Catalysed by 3-oxoacyl-[acyl-carrier protein] reductase: AEM51_13300, AEM51_07880.
Step 7: (3R)-3-Hydroxyhexanoyl-[acyl-carrier protein] <=> trans-Hex-2-enoyl-[acp]. (3R)-3-Hydroxyhexanoyl-[acyl-carrier protein] <=> trans-Hex-2-enoyl-[acp] + H2O (R04954, EC 4.2.1.59). Catalysed by UDP-3-O-[3-hydroxymyristoyl] N-acetylglucosamine deacetylase / 3-hydroxyacyl-[acyl-carrier-protein] dehydratase: AEM51_06230.
Step 8: trans-Hex-2-enoyl-[acp] <=> Hexanoyl-[acp]. Hexanoyl-[acp] + NAD+ <=> trans-Hex-2-enoyl-[acp] + NADH + H+ (R04955, EC 1.3.1.9). Catalysed by enoyl-[acyl-carrier protein] reductase I: AEM51_08330. Alternatively: Hexanoyl-[acp] + NADP+ <=> trans-Hex-2-enoyl-[acp] + NADPH + H+ (R04956, EC 1.3.1.10). Catalysed by enoyl-[acyl-carrier protein] reductase I: AEM51_08330.
Step 9: Hexanoyl-[acp] + Malonyl-[acyl-carrier protein] => 3-Oxooctanoyl-[acp]. Hexanoyl-[acp] + Malonyl-[acyl-carrier protein] <=> 3-Oxooctanoyl-[acp] + CO2 + Acyl-carrier protein (R04957, EC 2.3.1.179). Catalysed by 3-oxoacyl-[acyl-carrier-protein] synthase II: AEM51_12965.
Step 10: 3-Oxooctanoyl-[acp] <=> (3R)-3-Hydroxyoctanoyl-[acyl-carrier protein]. (3R)-3-Hydroxyoctanoyl-[acyl-carrier protein] + NADP+ <=> 3-Oxooctanoyl-[acp] + NADPH + H+ (R04536, EC 1.1.1.100). Catalysed by 3-oxoacyl-[acyl-carrier protein] reductase: AEM51_13300, AEM51_07880.
Step 11: (3R)-3-Hydroxyoctanoyl-[acyl-carrier protein] <=> trans-Oct-2-enoyl-[acp]. (3R)-3-Hydroxyoctanoyl-[acyl-carrier protein] <=> trans-Oct-2-enoyl-[acp] + H2O (R04537, EC 4.2.1.59). Catalysed by UDP-3-O-[3-hydroxymyristoyl] N-acetylglucosamine deacetylase / 3-hydroxyacyl-[acyl-carrier-protein] dehydratase: AEM51_06230.
Step 12: trans-Oct-2-enoyl-[acp] <=> Octanoyl-[acp]. Octanoyl-[acp] + NAD+ <=> trans-Oct-2-enoyl-[acp] + NADH + H+ (R04958, EC 1.3.1.9). Catalysed by enoyl-[acyl-carrier protein] reductase I: AEM51_08330. Alternatively: Octanoyl-[acp] + NADP+ <=> trans-Oct-2-enoyl-[acp] + NADPH + H+ (R04959, EC 1.3.1.10). Catalysed by enoyl-[acyl-carrier protein] reductase I: AEM51_08330.
Step 13: Octanoyl-[acp] + Malonyl-[acyl-carrier protein] => 3-Oxodecanoyl-[acp]. Octanoyl-[acp] + Malonyl-[acyl-carrier protein] <=> 3-Oxodecanoyl-[acp] + CO2 + Acyl-carrier protein (R04960, EC 2.3.1.179). Catalysed by 3-oxoacyl-[acyl-carrier-protein] synthase II: AEM51_12965.
Step 14: 3-Oxodecanoyl-[acp] <=> (3R)-3-Hydroxydecanoyl-[acyl-carrier protein]. (3R)-3-Hydroxydecanoyl-[acyl-carrier protein] + NADP+ <=> 3-Oxodecanoyl-[acp] + NADPH (R04534, EC 1.1.1.100). Catalysed by 3-oxoacyl-[acyl-carrier protein] reductase: AEM51_13300, AEM51_07880.
Step 15: (3R)-3-Hydroxydecanoyl-[acyl-carrier protein] <=> trans-Dec-2-enoyl-[acp]. (3R)-3-Hydroxydecanoyl-[acyl-carrier protein] <=> trans-Dec-2-enoyl-[acp] + H2O (R04535, EC 4.2.1.59). Catalysed by UDP-3-O-[3-hydroxymyristoyl] N-acetylglucosamine deacetylase / 3-hydroxyacyl-[acyl-carrier-protein] dehydratase: AEM51_06230.
Step 16: trans-Dec-2-enoyl-[acp] <=> Decanoyl-[acp]. Decanoyl-[acp] + NAD+ <=> trans-Dec-2-enoyl-[acp] + NADH + H+ (R04961, EC 1.3.1.9). Catalysed by enoyl-[acyl-carrier protein] reductase I: AEM51_08330. Alternatively: Decanoyl-[acp] + NADP+ <=> trans-Dec-2-enoyl-[acp] + NADPH + H+ (R04962, EC 1.3.1.10). Catalysed by enoyl-[acyl-carrier protein] reductase I: AEM51_08330.
Step 17: Decanoyl-[acp] + Malonyl-[acyl-carrier protein] => 3-Oxododecanoyl-[acp]. Decanoyl-[acp] + Malonyl-[acyl-carrier protein] <=> 3-Oxododecanoyl-[acp] + CO2 + Acyl-carrier protein (R04963, EC 2.3.1.179). Catalysed by 3-oxoacyl-[acyl-carrier-protein] synthase II: AEM51_12965.
Step 18: 3-Oxododecanoyl-[acp] <=> (3R)-3-Hydroxydodecanoyl-[acyl-carrier protein]. (3R)-3-Hydroxydodecanoyl-[acyl-carrier protein] + NADP+ <=> 3-Oxododecanoyl-[acp] + NADPH + H+ (R04964, EC 1.1.1.100). Catalysed by 3-oxoacyl-[acyl-carrier protein] reductase: AEM51_13300, AEM51_07880.
Step 19: (3R)-3-Hydroxydodecanoyl-[acyl-carrier protein] <=> trans-Dodec-2-enoyl-[acp]. (3R)-3-Hydroxydodecanoyl-[acyl-carrier protein] <=> trans-Dodec-2-enoyl-[acp] + H2O (R04965, EC 4.2.1.59). Catalysed by UDP-3-O-[3-hydroxymyristoyl] N-acetylglucosamine deacetylase / 3-hydroxyacyl-[acyl-carrier-protein] dehydratase: AEM51_06230.
Step 20: trans-Dodec-2-enoyl-[acp] <=> Dodecanoyl-[acyl-carrier protein]. Dodecanoyl-[acyl-carrier protein] + NAD+ <=> trans-Dodec-2-enoyl-[acp] + NADH + H+ (R04724, EC 1.3.1.9). Catalysed by enoyl-[acyl-carrier protein] reductase I: AEM51_08330. Alternatively: Dodecanoyl-[acyl-carrier protein] + NADP+ <=> trans-Dodec-2-enoyl-[acp] + NADPH + H+ (R04725, EC 1.3.1.10). Catalysed by enoyl-[acyl-carrier protein] reductase I: AEM51_08330.
Step 21: Dodecanoyl-[acyl-carrier protein] + Malonyl-[acyl-carrier protein] => 3-Oxotetradecanoyl-[acp]. Dodecanoyl-[acyl-carrier protein] + Malonyl-[acyl-carrier protein] <=> 3-Oxotetradecanoyl-[acp] + CO2 + Acyl-carrier protein (R04726, EC 2.3.1.179). Catalysed by 3-oxoacyl-[acyl-carrier-protein] synthase II: AEM51_12965.
Step 22: 3-Oxotetradecanoyl-[acp] <=> (3R)-3-Hydroxytetradecanoyl-[acyl-carrier protein]. (3R)-3-Hydroxytetradecanoyl-[acyl-carrier protein] + NADP+ <=> 3-Oxotetradecanoyl-[acp] + NADPH + H+ (R04566, EC 1.1.1.100). Catalysed by 3-oxoacyl-[acyl-carrier protein] reductase: AEM51_13300, AEM51_07880.
Step 23: (3R)-3-Hydroxytetradecanoyl-[acyl-carrier protein] <=> trans-Tetradec-2-enoyl-[acp]. (3R)-3-Hydroxytetradecanoyl-[acyl-carrier protein] <=> trans-Tetradec-2-enoyl-[acp] + H2O (R04568, EC 4.2.1.59). Catalysed by UDP-3-O-[3-hydroxymyristoyl] N-acetylglucosamine deacetylase / 3-hydroxyacyl-[acyl-carrier-protein] dehydratase: AEM51_06230.
Step 24: trans-Tetradec-2-enoyl-[acp] <=> Tetradecanoyl-[acp]. Tetradecanoyl-[acp] + NAD+ <=> trans-Tetradec-2-enoyl-[acp] + NADH + H+ (R04966, EC 1.3.1.9). Catalysed by enoyl-[acyl-carrier protein] reductase I: AEM51_08330. Alternatively: Tetradecanoyl-[acp] + NADP+ <=> trans-Tetradec-2-enoyl-[acp] + NADPH + H+ (R04967, EC 1.3.1.10). Catalysed by enoyl-[acyl-carrier protein] reductase I: AEM51_08330.
Step 25: Tetradecanoyl-[acp] + Malonyl-[acyl-carrier protein] => 3-Oxohexadecanoyl-[acp]. Tetradecanoyl-[acp] + Malonyl-[acyl-carrier protein] <=> 3-Oxohexadecanoyl-[acp] + CO2 + Acyl-carrier protein (R04968, EC 2.3.1.179). Catalysed by 3-oxoacyl-[acyl-carrier-protein] synthase II: AEM51_12965.
Step 26: 3-Oxohexadecanoyl-[acp] <=> (3R)-3-Hydroxypalmitoyl-[acyl-carrier protein]. (3R)-3-Hydroxypalmitoyl-[acyl-carrier protein] + NADP+ <=> 3-Oxohexadecanoyl-[acp] + NADPH + H+ (R04543, EC 1.1.1.100). Catalysed by 3-oxoacyl-[acyl-carrier protein] reductase: AEM51_13300, AEM51_07880.
Step 27: (3R)-3-Hydroxypalmitoyl-[acyl-carrier protein] <=> trans-Hexadec-2-enoyl-[acp]. (3R)-3-Hydroxypalmitoyl-[acyl-carrier protein] <=> trans-Hexadec-2-enoyl-[acp] + H2O (R04544, EC 4.2.1.59). Catalysed by UDP-3-O-[3-hydroxymyristoyl] N-acetylglucosamine deacetylase / 3-hydroxyacyl-[acyl-carrier-protein] dehydratase: AEM51_06230.
Step 28: trans-Hexadec-2-enoyl-[acp] <=> Hexadecanoyl-[acp]. Hexadecanoyl-[acp] + NAD+ <=> trans-Hexadec-2-enoyl-[acp] + NADH + H+ (R04969, EC 1.3.1.9). Catalysed by enoyl-[acyl-carrier protein] reductase I: AEM51_08330. Alternatively: Hexadecanoyl-[acp] + NADP+ <=> trans-Hexadec-2-enoyl-[acp] + NADPH + H+ (R04970, EC 1.3.1.10). Catalysed by enoyl-[acyl-carrier protein] reductase I: AEM51_08330.

Fatty acid biosynthesis, initiation (module M00082, complete in this genome)
Step 1: Acetyl-CoA <=> Malonyl-CoA. ATP + Acetyl-CoA + HCO3- <=> ADP + Orthophosphate + Malonyl-CoA (R00742, EC 6.4.1.2). Catalysed by acetyl-CoA carboxylase, biotin carboxylase subunit: AEM51_09415, AEM51_05490; acetyl-CoA carboxylase carboxyl transferase subunit alpha: AEM51_01595; acetyl-CoA carboxylase carboxyl transferase subunit beta: AEM51_00720; acetyl-CoA carboxylase biotin carboxyl carrier protein: AEM51_09410.
Step 2: Malonyl-CoA => Malonyl-[acyl-carrier protein]. Malonyl-CoA + Acyl-carrier protein <=> CoA + Malonyl-[acyl-carrier protein] (R01626, EC 2.3.1.39). Catalysed by [acyl-carrier-protein] S-malonyltransferase: AEM51_09465.
Step 3: From the substrate of step 1: Acetyl-CoA => Acetyl-[acyl-carrier protein]. Reaction R01624. No gene is listed for this step.
Step 4: Acetyl-[acyl-carrier protein] + Malonyl-[acyl-carrier protein] => Acetoacetyl-[acp]. Reaction R04355 (AEM51_12965), as in step 1 of module M00083.
* Alternative to steps 3-4: Acetyl-CoA + Malonyl-[acyl-carrier protein] => Acetoacetyl-[acp]. Acetyl-CoA + Malonyl-[acyl-carrier protein] <=> Acetoacetyl-[acp] + CoA + CO2 (R10707, EC 2.3.1.180). Catalysed by 3-oxoacyl-[acyl-carrier-protein] synthase III: AEM51_09405.

Further reactions
* Hexadecanoic acid => Palmitoyl-CoA. ATP + Hexadecanoic acid + CoA <=> AMP + Palmitoyl-CoA + Diphosphate (R01280, EC 6.2.1.3). Catalysed by long-chain-fatty-acid---CoA ligase: AEM51_01130, AEM51_04040.
* Acyl-[acyl-carrier protein] + Malonyl-[acyl-carrier protein] => 3-Oxoacyl-[acyl-carrier protein]. Acyl-[acyl-carrier protein] + Malonyl-[acyl-carrier protein] <=> 3-Oxoacyl-[acyl-carrier protein] + CO2 + Acyl-carrier protein (R02768, EC 2.3.1.179). Catalysed by 3-oxoacyl-[acyl-carrier-protein] synthase II: AEM51_12965.
* 3-Oxoacyl-[acyl-carrier protein] <=> (3R)-3-Hydroxyacyl-[acyl-carrier protein]. (3R)-3-Hydroxyacyl-[acyl-carrier protein] + NADP+ <=> 3-Oxoacyl-[acyl-carrier protein] + NADPH + H+ (R02767, EC 1.1.1.100). Catalysed by 3-oxoacyl-[acyl-carrier protein] reductase: AEM51_13300, AEM51_07880.
* (3R)-3-Hydroxyacyl-[acyl-carrier protein] <=> trans-2,3-Dehydroacyl-[acyl-carrier protein]. (3R)-3-Hydroxyacyl-[acyl-carrier protein] <=> trans-2,3-Dehydroacyl-[acyl-carrier protein] + H2O (R10208, EC 4.2.1.59). Catalysed by UDP-3-O-[3-hydroxymyristoyl] N-acetylglucosamine deacetylase / 3-hydroxyacyl-[acyl-carrier-protein] dehydratase: AEM51_06230.
* trans-2,3-Dehydroacyl-[acyl-carrier protein] <=> Acyl-[acyl-carrier protein]. Acyl-[acyl-carrier protein] + NAD+ <=> trans-2,3-Dehydroacyl-[acyl-carrier protein] + NADH + H+ (R01403, EC 1.3.1.9). Catalysed by enoyl-[acyl-carrier protein] reductase I: AEM51_08330.
* trans-2,3-Dehydroacyl-[acyl-carrier protein] <=> Acyl-[acyl-carrier protein]. Acyl-[acyl-carrier protein] + NADP+ <=> trans-2,3-Dehydroacyl-[acyl-carrier protein] + NADPH + H+ (R01404, EC 1.3.1.10). Catalysed by enoyl-[acyl-carrier protein] reductase I: AEM51_08330.
* Hexadecanoyl-[acp] + Malonyl-[acyl-carrier protein] => 3-Oxostearoyl-[acp]. Hexadecanoyl-[acp] + Malonyl-[acyl-carrier protein] <=> 3-Oxostearoyl-[acp] + Acyl-carrier protein + CO2 (R07762, EC 2.3.1.179). Catalysed by 3-oxoacyl-[acyl-carrier-protein] synthase II: AEM51_12965.
* 3-Oxostearoyl-[acp] <=> (3R)-3-Hydroxyoctadecanoyl-[acyl-carrier protein]. 3-Oxostearoyl-[acp] + NADPH + H+ <=> (3R)-3-Hydroxyoctadecanoyl-[acyl-carrier protein] + NADP+ (R07763, EC 1.1.1.100). Catalysed by 3-oxoacyl-[acyl-carrier protein] reductase: AEM51_13300, AEM51_07880.
* (2E)-Octadecenoyl-[acp] <=> Octadecanoyl-[acyl-carrier protein]. (2E)-Octadecenoyl-[acp] + NADH + H+ <=> Octadecanoyl-[acyl-carrier protein] + NAD+ (R07765, EC 1.3.1.9). Catalysed by enoyl-[acyl-carrier protein] reductase I: AEM51_08330.
* Octadecanoyl-[acyl-carrier protein] => Oleoyl-[acyl-carrier protein]. Octadecanoyl-[acyl-carrier protein] + 2 Reduced ferredoxin + Oxygen + 2 H+ <=> Oleoyl-[acyl-carrier protein] + 2 Oxidized ferredoxin + 2 H2O (R03370, EC 1.14.19.2). Catalysed by acyl-[acyl-carrier protein] desaturase: AEM51_10755.
* Hexadecanoyl-[acp] => Hexadecenoyl-[acyl-carrier protein]. Hexadecanoyl-[acp] + 2 Reduced ferredoxin + Oxygen + 2 H+ <=> Hexadecenoyl-[acyl-carrier protein] + 2 Oxidized ferredoxin + 2 H2O (R08161, EC 1.14.19.2). Catalysed by acyl-[acyl-carrier protein] desaturase: AEM51_10755.
* Long-chain fatty acid => Long-chain acyl-CoA. ATP + Long-chain fatty acid + CoA <=> AMP + Diphosphate + Long-chain acyl-CoA (R00390, EC 6.2.1.3). Catalysed by long-chain-fatty-acid---CoA ligase: AEM51_01130, AEM51_04040.

Other genes on the map
* AEM51_12970: acyl carrier protein [K02078]

Modules complete in this genome
* beta-Oxidation, acyl-CoA synthesis (M00086)
* Fatty acid biosynthesis, initiation (M00082)
* Fatty acid biosynthesis, elongation (M00083)
